Histidine biosynthesis in Brevibacterium aurantiacum SMQ-1335

Genome GCF_001729525.1 (Actinomycetota); 9 of 11 orthologous groups present.

- PrsA, Phosphoribosylpyrophosphate synthetase (COG0462; EC 2.7.6.1): BLSMQ_RS06480 (WP_009884010.1, 323 aa)
  D-ribose 5-phosphate + ATP = 5-phospho-alpha-D-ribose 1-diphosphate + AMP + H(+)
- HisG, ATP phosphoribosyltransferase (COG0040; EC 2.4.2.17): BLSMQ_RS10995 (WP_009881409.1, 279 aa)
  1-(5-phospho-beta-D-ribosyl)-ATP + diphosphate = 5-phospho-alpha-D-ribose 1-diphosphate + ATP
- HisI2, Phosphoribosyl-ATP pyrophosphohydrolase (COG0140; EC 3.6.1.31): BLSMQ_RS11000 (WP_009881410.1, 87 aa)
  1-(5-phospho-beta-D-ribosyl)-ATP + H2O = 1-(5-phospho-beta-D-ribosyl)-5'-AMP + diphosphate + H(+)
- HisI1, Phosphoribosyl-AMP cyclohydrolase (COG0139; EC 3.5.4.19): BLSMQ_RS10970 (WP_009881404.1, 123 aa)
  1-(5-phospho-beta-D-ribosyl)-5'-AMP + H2O = 1-(5-phospho-beta-D-ribosyl)-5-[(5-phospho-beta-D-ribosylamino)methylideneamino]imidazole-4-carboxamide
- HisA, Phosphoribosylformimino-5-aminoimidazole carboxamide ribonucleotide (ProFAR) isomerase (COG0106; EC 5.3.1.16): BLSMQ_RS12515 (WP_009885062.1, 245 aa)
  1-(5-phospho-beta-D-ribosyl)-5-[(5-phospho-beta-D-ribosylamino)methylideneamino]imidazole-4-carboxamide = 5-[(5-phospho-1-deoxy-D-ribulos-1-ylimino)methylamino]-1-(5-phospho-beta-D-ribosyl)imidazole-4-carboxamide
- HisF, Imidazole glycerol-phosphate, synthase subunit (COG0107; EC 4.3.2.10): BLSMQ_RS10975 (WP_009881405.1, 254 aa)
  5-[(5-phospho-1-deoxy-D-ribulos-1-ylimino)methylamino]-1-(5-phospho-beta-D-ribosyl)imidazole-4-carboxamide + L-glutamine = D-erythro-1-(imidazol-4-yl)glycerol 3-phosphate + 5-amino-1-(5-phospho-beta-D-ribosyl)imidazole-4-carboxamide + L-glutamate + H(+)
- HisH, Imidazole glycerol-phosphate synthase, glutamine amidotransferase subunit (COG0118; EC 4.3.2.10): BLSMQ_RS12520 (WP_069600396.1, 209 aa)
  5-[(5-phospho-1-deoxy-D-ribulos-1-ylimino)methylamino]-1-(5-phospho-beta-D-ribosyl)imidazole-4-carboxamide + L-glutamine = D-erythro-1-(imidazol-4-yl)glycerol 3-phosphate + 5-amino-1-(5-phospho-beta-D-ribosyl)imidazole-4-carboxamide + L-glutamate + H(+)
- HisB2, Imidazole glycerol-phosphate dehydratase (COG0131; EC 4.2.1.19): BLSMQ_RS12530 (WP_009885065.1, 198 aa)
  D-erythro-1-(imidazol-4-yl)glycerol 3-phosphate = 3-(imidazol-4-yl)-2-oxopropyl phosphate + H2O
- HisD, Histidinol dehydrogenase (COG0141; EC 1.1.1.23): BLSMQ_RS11745 (WP_236850423.1, 433 aa)
  L-histidinol + 2 NAD(+) + H2O = L-histidine + 2 NADH + 3 H(+)
Not found in this genome: HisB1/GmhB (COG0241), HIS2 (COG1387)
